Coenzyme F0 biosynthesis in Mycobacterium timonense

Class: Cofactor biosynthesis. Proteins placed by automatic annotation (unreviewed entries).

Member: 5-amino-6-(D-ribitylamino)uracil--L-tyrosine 4-hydroxyphenyl transferase (EC 2.5.1.147); 7,8-didemethyl-8-hydroxy-5-deazariboflavin synthase (EC 4.3.1.32). Genes: fbiC (MTIM_07030, A0A7I9Z1K0)
  5-amino-6-(D-ribitylamino)uracil + L-tyrosine + S-adenosyl-L-methionine = 5-amino-5-(4-hydroxybenzyl)-6-(D-ribitylimino)-5,6-dihydrouracil + 2-iminoacetate + 5'-deoxyadenosine + L-methionine + H(+) [RHEA:55200]
  5-amino-5-(4-hydroxybenzyl)-6-(D-ribitylimino)-5,6-dihydrouracil + S-adenosyl-L-methionine = 7,8-didemethyl-8-hydroxy-5-deazariboflavin + 5'-deoxyadenosine + L-methionine + NH4(+) + H(+) [RHEA:55204]
